Protein biosynthesis > ribosome biogenesis > rRNA biosynthesis
Lotus japonicus, MapMan bin assignment (MapMan store resource 543)

Identifier: 17.1.1
Parent bin: Protein biosynthesis > ribosome biogenesis
Child terms with annotated genes: Protein biosynthesis > ribosome biogenesis > rRNA biosynthesis > rRNA transcription (4); Protein biosynthesis > ribosome biogenesis > rRNA biosynthesis > post-transcriptional rRNA modification (19); Protein biosynthesis > ribosome biogenesis > rRNA biosynthesis > rRNA processing factor (APUM23) (1); Protein biosynthesis > ribosome biogenesis > rRNA biosynthesis > rRNA processing factor (IRP1) (2); Protein biosynthesis > ribosome biogenesis > rRNA biosynthesis > rRNA processing factor (RRP1) (1); Protein biosynthesis > ribosome biogenesis > rRNA biosynthesis > RNA helicase (ROK1) (1); Protein biosynthesis > ribosome biogenesis > rRNA biosynthesis > RNA endonuclease (FCF1) (2); Protein biosynthesis > ribosome biogenesis > rRNA biosynthesis > ITS1 rRNA removal (4); Protein biosynthesis > ribosome biogenesis > rRNA biosynthesis > ITS2 rRNA removal (4)

Protein biosynthesis > ribosome biogenesis > rRNA biosynthesis > rRNA transcription (4):
lotjagi1g1v0195800_lc lotjagi5g1v0168000_lc lotjagi3g1v0528100 lotjagi6g1v0239900

Protein biosynthesis > ribosome biogenesis > rRNA biosynthesis > post-transcriptional rRNA modification (19):
lotjagi1g1v0469600, lotjagi3g1v0100100, lotjagi1g1v0018400, lotjagi2g1v0385600, lotjagi1g1v0642700_lc, lotjagi1g1v0200100, lotjagi3g1v0458700, lotjagi4g1v0223200, lotjagi3g1v0492800, lotjagi3g1v0511600, lotjagi3g1v0135700, lotjagi5g1v0041200, lotjagi3g1v0381400, lotjagi5g1v0270600, lotjagi6g1v0350500, lotjagi1g1v0707600_lc, lotjagi6g1v0162200, lotjagi2g1v0122000, lotjagi3g1v0441300

Protein biosynthesis > ribosome biogenesis > rRNA biosynthesis > rRNA processing factor (APUM23) (1):
lotjagi1g1v0799300

Protein biosynthesis > ribosome biogenesis > rRNA biosynthesis > rRNA processing factor (IRP1) (2):
lotjagi2g1v0314000, lotjagi3g1v0085200

Protein biosynthesis > ribosome biogenesis > rRNA biosynthesis > rRNA processing factor (RRP1) (1):
lotjagi2g1v0423900

Protein biosynthesis > ribosome biogenesis > rRNA biosynthesis > RNA helicase (ROK1) (1):
- lotjagi1g1v0693200

Protein biosynthesis > ribosome biogenesis > rRNA biosynthesis > RNA endonuclease (FCF1) (2):
lotjagi1g1v0788500, lotjagi3g1v0178700

Protein biosynthesis > ribosome biogenesis > rRNA biosynthesis > ITS1 rRNA removal (4):
lotjagi3g1v0004900, lotjagi4g1v0424700, lotjagi1g1v0523100, lotjagi5g1v0328000

Protein biosynthesis > ribosome biogenesis > rRNA biosynthesis > ITS2 rRNA removal (4):
- lotjagi4g1v0101700_lc
- lotjagi4g1v0337600
- lotjagi1g1v0052000
- lotjagi1g1v0185900
